A KEGG organism pathway
Organism: Faecalibacterium taiwanense (Prokaryotes > Bacteria > Clostridia > Faecalibacterium)
Projected from a reference pathway through KEGG orthologs, so not all of it need apply to this organism.
Only part of this genome's gene assignments is listed here.

Reaction sequence 1
1. Acetyl-CoA <=> Acetyl phosphate. Acetyl-CoA + Orthophosphate <=> CoA + Acetyl phosphate (R00230, EC 2.3.1.8). Catalysed by phosphate acetyltransferase: pta (PXT33_008365).
2. Acetyl phosphate <=> Acetate. ATP + Acetate <=> ADP + Acetyl phosphate (R00315, EC 2.7.2.1). Catalysed by acetate kinase: PXT33_014225.

The pathway described above: Taurine and hypotaurine metabolism - Faecalibacterium taiwanense
KEGG pathway ftk00430
Class: Metabolism > Metabolism of other amino acids

Modules complete in this genome
* Phosphate acetyltransferase-acetate kinase pathway, acetyl-CoA => acetate (M00579)
